Protoheme biosynthesis in Novosphingobium silvae

Class: Porphyrin-containing compound metabolism. Proteins placed by automatic annotation (unreviewed entries).

Sub-pathway: protoheme from protoporphyrin-IX
Step 1 of 1: protoporphyrin ferrochelatase (EC 4.98.1.1); coproporphyrin ferrochelatase (EC 4.99.1.9). Genes: hemH (GR702_07510, A0A7X4GFD3)
  heme b + 2 H(+) = protoporphyrin IX + Fe(2+) [RHEA:22584]
  Fe-coproporphyrin III + 2 H(+) = coproporphyrin III + Fe(2+) [RHEA:49572]
